One subsystem of EMBL GEMs Brachyspira alvinipulli ATCC 51933, a genome-scale metabolic model of Brachyspira alvinipulli ATCC 51933: 9 reactions and 10 genes.
The model file names no subsystems; reactions are grouped by the subsystem or pathway that their identifiers have in BiGG, VMH, KEGG or MetaCyc, so a group may be only a fragment of its pathway.

1. 2-dehydro-3-deoxy-phosphogluconate aldolase, EC 4.1.2.55
   2-Dehydro-3-deoxy-D-gluconate 6-phosphate -> Glyceraldehyde 3-phosphate + Pyruvate  (cytosol)
   Genes: WP_028330657.1

2. Transaldolase, EC 2.2.1.2
   Glyceraldehyde 3-phosphate + Sedoheptulose 7-phosphate <-> D-Erythrose 4-phosphate + D-Fructose 6-phosphate  (cytosol)
   Genes: WP_028331034.1

3. Sedoheptulose 1,7-bisphosphate D-glyceraldehyde-3-phosphate-lyase, EC 4.1.2.13
   Sedoheptulose 1,7-bisphosphate <-> Dihydroxyacetone phosphate + D-Erythrose 4-phosphate  (cytosol)
   Genes: WP_028329335.1

4. Transketolase, EC 2.2.1.1
   D-Erythrose 4-phosphate + D-Xylulose 5-phosphate <-> D-Fructose 6-phosphate + Glyceraldehyde 3-phosphate  (cytosol)
   Genes: WP_028329056.1 and WP_028329057.1

5. Transketolase, EC 2.2.1.1
   Alpha-D-Ribose 5-phosphate + D-Xylulose 5-phosphate <-> Glyceraldehyde 3-phosphate + Sedoheptulose 7-phosphate  (cytosol)
   Genes: WP_028329056.1 and WP_028329057.1

6. Phosphofructokinase (s7p), EC 2.7.1.11
   ATP + Sedoheptulose 7-phosphate -> ADP + H+ + Sedoheptulose 1,7-bisphosphate  (cytosol)
   Genes: WP_028330005.1

7. Glucose 6 phosphate isomerase, EC 5.3.1.9
   D-Glucose 6-phosphate <-> Beta D glucose 6 phosphate  (cytosol)
   Genes: WP_028331123.1

8. Ribose-5-phosphate isomerase, EC 5.3.1.6
   Alpha-D-Ribose 5-phosphate <-> D-Ribulose 5-phosphate  (cytosol)
   Genes: WP_028329654.1

9. Ribulose 5-phosphate 3-epimerase, EC 5.1.3.1
   D-Ribulose 5-phosphate <-> D-Xylulose 5-phosphate  (cytosol)
   Genes: WP_028328629.1 or WP_028329454.1

Subsystem: Pentose phosphate pathway